Translation factors in Candidatus Levybacteria bacterium

Genome GCA_016432345.1 (Other_Bacteria); 6 of 21 orthologous groups present.

- TufA, Translation elongation factor EF-Tu, a GTPase (COG0050): HYV37_01200 (QQG40922.1, 395 aa)
- InfC, Translation initiation factor IF-3 (COG0290): HYV37_03865 (QQG40664.1, 196 aa)
- InfA, Translation initiation factor IF-1 (COG0361): HYV37_01330 (QQG40948.1, 72 aa)
- FusA, Translation elongation factor EF-G, a GTPase (COG0480): HYV37_01175 (QQG40917.1, 705 aa)
- InfB, Translation initiation factor IF-2, a GTPase (COG0532): HYV37_01060 (QQG40896.1, 489 aa)
- PrfB, Protein chain release factor PrfB (COG1186): HYV37_01615 (QQG41001.1, 337 aa)
Not found in this genome: SUI1 (COG0023), Pth (COG0193), PrfA (COG0216), Efp (COG0231), Tsf (COG0264), SUI2 (COG1093), GCD2 (COG1184), eRF1 (COG1503), GCD7 (COG1601), TIF6 (COG1976), EFB1 (COG2092), SelB (COG3276), PrfC (COG4108), TEF1 (COG5256), GCD11 (COG5257)
